Nitrate reduction (assimilation) in Micromonospora mirobrigensis

Class: Nitrogen metabolism. Proteins placed by automatic annotation (unreviewed entries).

Member: assimilatory sulfite reductase (ferredoxin) (EC 1.8.7.1). Genes: GA0070564_103549 (A0A1C4Y580)
  hydrogen sulfide + 6 oxidized [2Fe-2S]-[ferredoxin] + 3 H2O = sulfite + 6 reduced [2Fe-2S]-[ferredoxin] + 7 H(+) [RHEA:23132]
